Clusters of the STRING functional association network
Organism: Varibaculum timonense

Peptidoglycan synthesis, and D-ala D-ala ligase C-terminus: GCA_900169515_00599; GCA_900169515_00625; GCA_900169515_00930; GCA_900169515_00931; GCA_900169515_02142; GCA_900169515_02575; GCA_900169515_02576; GCA_900169515_02577; GCA_900169515_02578; GCA_900169515_02579; GCA_900169515_02580; GCA_900169515_02581; GCA_900169515_02582
Peptidoglycan synthesis: GCA_900169515_00625; GCA_900169515_02142; GCA_900169515_02576; GCA_900169515_02577; GCA_900169515_02579; GCA_900169515_02580; GCA_900169515_02581
Penicillin-binding Protein dimerisation domain, and Cell cycle protein: GCA_900169515_00169; GCA_900169515_00318; GCA_900169515_00878; GCA_900169515_01643; GCA_900169515_02333
O-Antigen nucleotide sugar biosynthesis, and Capsule organization: GCA_900169515_00627; GCA_900169515_00820; GCA_900169515_01620; GCA_900169515_01621; GCA_900169515_01635
Aminoglycan catabolic process, and L,D-transpeptidase catalytic domain: GCA_900169515_00774; GCA_900169515_00786; GCA_900169515_01345; GCA_900169515_01349; GCA_900169515_01353; GCA_900169515_02604
Mixed, incl. Identical protein binding, and Adenosine deaminase activity: GCA_900169515_01067; GCA_900169515_02265; GCA_900169515_02266; GCA_900169515_02268; GCA_900169515_02269; GCA_900169515_02270; GCA_900169515_02271; GCA_900169515_02272; GCA_900169515_02273; GCA_900169515_02586
Identical protein binding, and Alanine racemase, N-terminal domain: GCA_900169515_02268; GCA_900169515_02269; GCA_900169515_02270; GCA_900169515_02271; GCA_900169515_02272
Mixed, incl. Tail specific protease, and Peptidase family M23: GCA_900169515_02122; GCA_900169515_02123; GCA_900169515_02124; GCA_900169515_02125; GCA_900169515_02126
Mixed, incl. Peptidase family M23, and Stage II sporulation protein: GCA_900169515_00334; GCA_900169515_00335; GCA_900169515_00336; GCA_900169515_01639; GCA_900169515_01640; GCA_900169515_01641
Mixed, incl. Chromosome partition, and Phospholipid metabolism: GCA_900169515_00065; GCA_900169515_02256; GCA_900169515_02257; GCA_900169515_02259; GCA_900169515_02260; GCA_900169515_02261; GCA_900169515_02262; GCA_900169515_02308; GCA_900169515_02312; GCA_900169515_02442; GCA_900169515_02443; GCA_900169515_02444; GCA_900169515_02448; GCA_900169515_02449; GCA_900169515_02452; GCA_900169515_02453; GCA_900169515_02454; GCA_900169515_02455; GCA_900169515_02456; GCA_900169515_02457; GCA_900169515_02459; GCA_900169515_02460; GCA_900169515_02461; GCA_900169515_02462
Mixed, incl. Chromosome partition, and S4 RNA-binding domain: GCA_900169515_00065; GCA_900169515_02260; GCA_900169515_02312; GCA_900169515_02442; GCA_900169515_02443; GCA_900169515_02444; GCA_900169515_02448; GCA_900169515_02449; GCA_900169515_02452; GCA_900169515_02453; GCA_900169515_02454; GCA_900169515_02455; GCA_900169515_02456; GCA_900169515_02457; GCA_900169515_02459; GCA_900169515_02460; GCA_900169515_02461
Mixed, incl. Chromosome partition, and rRNA pseudouridine synthesis: GCA_900169515_00065; GCA_900169515_02260; GCA_900169515_02312; GCA_900169515_02448; GCA_900169515_02449; GCA_900169515_02452; GCA_900169515_02453; GCA_900169515_02454; GCA_900169515_02455; GCA_900169515_02456; GCA_900169515_02457; GCA_900169515_02461
Mixed, incl. rRNA pseudouridine synthesis, and Chromosome partition: GCA_900169515_00065; GCA_900169515_02260; GCA_900169515_02312; GCA_900169515_02454; GCA_900169515_02455; GCA_900169515_02457; GCA_900169515_02461
Carboxypeptidase, and DNA integration: GCA_900169515_02448; GCA_900169515_02449; GCA_900169515_02452; GCA_900169515_02453; GCA_900169515_02456
Phospholipid metabolism, and Glycerolipid biosynthetic process: GCA_900169515_02259; GCA_900169515_02261; GCA_900169515_02262; GCA_900169515_02308; GCA_900169515_02462
Mixed, incl. CoA binding domain, and 3-5-exoribonuclease activity: GCA_900169515_01982; GCA_900169515_01983; GCA_900169515_01984; GCA_900169515_01986; GCA_900169515_01987; GCA_900169515_01988; GCA_900169515_01989; GCA_900169515_01990; GCA_900169515_02600; GCA_900169515_02601
Mixed, incl. 3-5-exoribonuclease activity, and Nucleotide metabolism: GCA_900169515_01986; GCA_900169515_01987; GCA_900169515_01988; GCA_900169515_01989; GCA_900169515_01990
Mixed, incl. Protein-containing complex assembly, and Gated channel activity: GCA_900169515_00614; GCA_900169515_00615; GCA_900169515_00616; GCA_900169515_00842; GCA_900169515_00850; GCA_900169515_00851; GCA_900169515_00852; GCA_900169515_00853; GCA_900169515_01225; GCA_900169515_01412; GCA_900169515_01418; GCA_900169515_01421; GCA_900169515_01728
Mixed, incl. Gated channel activity, and Copper ion binding: GCA_900169515_00614; GCA_900169515_00615; GCA_900169515_00616; GCA_900169515_01225; GCA_900169515_01728
Ribosome: GCA_900169515_00144; GCA_900169515_00146; GCA_900169515_00691; GCA_900169515_00694; GCA_900169515_00697; GCA_900169515_00713; GCA_900169515_00730; GCA_900169515_00732; GCA_900169515_00733; GCA_900169515_00735; GCA_900169515_00741; GCA_900169515_01143; GCA_900169515_01145; GCA_900169515_01149; GCA_900169515_01264; GCA_900169515_01610; GCA_900169515_02296; GCA_900169515_02307; GCA_900169515_02316; GCA_900169515_02463; GCA_900169515_02492; GCA_900169515_02509
Phosphotransferase system (PTS), and Amino sugar and nucleotide sugar metabolism: GCA_900169515_00052; GCA_900169515_00099; GCA_900169515_00101; GCA_900169515_00102; GCA_900169515_00792; GCA_900169515_00793; GCA_900169515_01030; GCA_900169515_01057; GCA_900169515_01209; GCA_900169515_01210; GCA_900169515_01226; GCA_900169515_01227; GCA_900169515_01228; GCA_900169515_01229; GCA_900169515_01234; GCA_900169515_01235; GCA_900169515_01236; GCA_900169515_01237; GCA_900169515_01238; GCA_900169515_01240; GCA_900169515_01241; GCA_900169515_01242; GCA_900169515_01243; GCA_900169515_01244; GCA_900169515_01322; GCA_900169515_01323; GCA_900169515_01324; GCA_900169515_01386; GCA_900169515_01408; GCA_900169515_01410; GCA_900169515_01463; GCA_900169515_01467; GCA_900169515_01468; GCA_900169515_01469; GCA_900169515_01521; GCA_900169515_01522; GCA_900169515_01523; GCA_900169515_01524; GCA_900169515_01860; GCA_900169515_01861; GCA_900169515_01862; GCA_900169515_02149; GCA_900169515_02590
Phosphotransferase system (PTS), and Phosphotransferase system, EIIB: GCA_900169515_00099; GCA_900169515_00102; GCA_900169515_00792; GCA_900169515_00793; GCA_900169515_01209; GCA_900169515_01210; GCA_900169515_01226; GCA_900169515_01227; GCA_900169515_01228; GCA_900169515_01229; GCA_900169515_01234; GCA_900169515_01235; GCA_900169515_01236; GCA_900169515_01237; GCA_900169515_01238; GCA_900169515_01240; GCA_900169515_01241; GCA_900169515_01242; GCA_900169515_01243; GCA_900169515_01244; GCA_900169515_01408; GCA_900169515_01410; GCA_900169515_02149
Ribosome: GCA_900169515_00144; GCA_900169515_00146; GCA_900169515_00694; GCA_900169515_00697; GCA_900169515_00713; GCA_900169515_00732; GCA_900169515_00733; GCA_900169515_00735; GCA_900169515_00741; GCA_900169515_01143; GCA_900169515_01145; GCA_900169515_01149; GCA_900169515_02316; GCA_900169515_02463; GCA_900169515_02492; GCA_900169515_02509
Mixed, incl. PTS system, Lactose/Cellobiose specific IIA subunit, and PTS system, Lactose/Cellobiose specific IIB subunit: GCA_900169515_01210; GCA_900169515_01234; GCA_900169515_01235; GCA_900169515_01236; GCA_900169515_01241; GCA_900169515_01242; GCA_900169515_01243; GCA_900169515_01244
Structural constituent of ribosome: GCA_900169515_00741; GCA_900169515_01143; GCA_900169515_01145; GCA_900169515_02316; GCA_900169515_02492
Phosphotransferase system, and Ascorbate and aldarate metabolism: GCA_900169515_00099; GCA_900169515_00102; GCA_900169515_00792; GCA_900169515_00793; GCA_900169515_01209; GCA_900169515_01238; GCA_900169515_01240; GCA_900169515_01408; GCA_900169515_01410; GCA_900169515_02149
Phosphotransferase system, EIIB, and Ascorbate and aldarate metabolism: GCA_900169515_00099; GCA_900169515_01209; GCA_900169515_01240; GCA_900169515_01408; GCA_900169515_01410
Mixed, incl. ROK family, and Phosphotransferase system, EIIB: GCA_900169515_00052; GCA_900169515_00101; GCA_900169515_01030; GCA_900169515_01057; GCA_900169515_01322; GCA_900169515_01323; GCA_900169515_01324; GCA_900169515_01521; GCA_900169515_01522; GCA_900169515_01523; GCA_900169515_01524; GCA_900169515_01860; GCA_900169515_01861; GCA_900169515_01862; GCA_900169515_02590
ROK family, and O-Antigen nucleotide sugar biosynthesis: GCA_900169515_00052; GCA_900169515_01030; GCA_900169515_01057; GCA_900169515_01860; GCA_900169515_01861; GCA_900169515_01862; GCA_900169515_02590
Amino sugar metabolic process, and Family 4 glycosyl hydrolase: GCA_900169515_00101; GCA_900169515_01521; GCA_900169515_01522; GCA_900169515_01523; GCA_900169515_01524
Glycolytic process, and NADPH regeneration: GCA_900169515_00623; GCA_900169515_00877; GCA_900169515_00910; GCA_900169515_00911; GCA_900169515_00912; GCA_900169515_00913; GCA_900169515_00914; GCA_900169515_01063; GCA_900169515_01255; GCA_900169515_01256; GCA_900169515_01544; GCA_900169515_01545; GCA_900169515_01606; GCA_900169515_01607; GCA_900169515_01608; GCA_900169515_02130; GCA_900169515_02153; GCA_900169515_02154; GCA_900169515_02291
Glycolytic process, and NADPH regeneration: GCA_900169515_00623; GCA_900169515_00910; GCA_900169515_00911; GCA_900169515_00912; GCA_900169515_00913; GCA_900169515_00914; GCA_900169515_01063; GCA_900169515_01606; GCA_900169515_01607; GCA_900169515_01608; GCA_900169515_02153; GCA_900169515_02291
Glycolytic process: GCA_900169515_00910; GCA_900169515_00911; GCA_900169515_00912; GCA_900169515_00914; GCA_900169515_01606
NADPH regeneration, and Carbohydrate kinase activity: GCA_900169515_01063; GCA_900169515_01607; GCA_900169515_01608; GCA_900169515_02153; GCA_900169515_02291
Mixed, incl. Glucan metabolic process, and Galactose metabolism: GCA_900169515_00192; GCA_900169515_00193; GCA_900169515_01289; GCA_900169515_01290; GCA_900169515_01291; GCA_900169515_01292; GCA_900169515_01293; GCA_900169515_01400; GCA_900169515_01401; GCA_900169515_01402; GCA_900169515_01403; GCA_900169515_01594; GCA_900169515_01595; GCA_900169515_01596; GCA_900169515_01597; GCA_900169515_01598; GCA_900169515_01599; GCA_900169515_01894; GCA_900169515_01895
Mixed, incl. Glucan metabolic process, and Phosphoglucomutase/phosphomannomutase, alpha/beta/alpha domain I: GCA_900169515_00192; GCA_900169515_00193; GCA_900169515_01289; GCA_900169515_01290; GCA_900169515_01291; GCA_900169515_01292; GCA_900169515_01293; GCA_900169515_01400; GCA_900169515_01401; GCA_900169515_01402; GCA_900169515_01403; GCA_900169515_01894; GCA_900169515_01895
Glucan metabolic process: GCA_900169515_00192; GCA_900169515_01289; GCA_900169515_01291; GCA_900169515_01292; GCA_900169515_01293
Galactose metabolic process, and MobA-like NTP transferase domain: GCA_900169515_01594; GCA_900169515_01595; GCA_900169515_01596; GCA_900169515_01597; GCA_900169515_01598; GCA_900169515_01599
Mixed, incl. Uronic acid metabolic process, and Tetratricopeptide repeats: GCA_900169515_00864; GCA_900169515_01121; GCA_900169515_01555; GCA_900169515_01557; GCA_900169515_01560; GCA_900169515_01561; GCA_900169515_01562; GCA_900169515_01563; GCA_900169515_02069; GCA_900169515_02656; GCA_900169515_02662
Uronic acid metabolic process, and Galactosidase activity: GCA_900169515_01557; GCA_900169515_01560; GCA_900169515_01561; GCA_900169515_01562; GCA_900169515_01563
